Organism: Davidia involucrata
Source: MapMan bin assignment (PLAZA 5.0)

Genes assigned to this bin (3):
- Dinv06194
- Dinv08368
- Dinv31928

MapMan bin: Protein homeostasis > proteolysis > metallopeptidase activities > FtsH endopeptidase activities > FtsH plastidial protease complexes > component FtsH1/2/5/6/8
Identifier: 19.4.5.8.2.1
Parent bin: Protein homeostasis > proteolysis > metallopeptidase activities > FtsH endopeptidase activities > FtsH plastidial protease complexes
